One subsystem of EMBL GEMs Facklamia ignava CCUG 37419, a genome-scale metabolic model of Facklamia ignava CCUG 37419: 76 reactions and 33 genes.
The model file names no subsystems; reactions are grouped by the subsystem or pathway that their identifiers have in BiGG, VMH, KEGG or MetaCyc, so a group may be only a fragment of its pathway.

reaction | equation | compartment | EC | gene rule | PMID
Adenylate kinase | AMP + ATP ⇌ 2 ADP | cytosol | 2.7.4.3 | WP_006700873.1 | -
Adentylate kinase (GTP) | AMP + GTP ⇌ ADP + GDP | cytosol | 2.7.4.4 | - | -
Adenylate cyclase | ATP → CAMP + Diphosphate | cytosol | 4.6.1.1 | - | -
3',5'-cyclic-nucleotide phosphodiesterase | CAMP + H2O → AMP + H+ | cytosol | 3.1.4.53 | WP_006700719.1 | -
Cytosine deaminase | Cytosine + H+ + H2O → Ammonium + Uracil | cytosol | 3.5.4.1 | WP_006701951.1 | -
Deoxyuridine phosphorylase | Deoxyuridine + Phosphate ⇌ 2-Deoxy-D-ribose 1-phosphate + Uracil | cytosol | 2.4.2.4 | WP_006701208.1 or WP_006701333.1 or WP_006701808.1 | -
Purine-nucleoside phosphorylase (Deoxyadenosine) | Deoxyadenosine + Phosphate ⇌ 2-Deoxy-D-ribose 1-phosphate + Adenine | cytosol | 2.4.2.1 | WP_006701208.1 or WP_006701333.1 | -
Purine-nucleoside phosphorylase (Deoxyguanosine) | Deoxyguanosine + Phosphate ⇌ 2-Deoxy-D-ribose 1-phosphate + Guanine | cytosol | 2.4.2.4 | WP_006701208.1 or WP_006701333.1 | -
Purine-nucleoside phosphorylase (Deoxyinosine) | Deoxyinosine + Phosphate ⇌ 2-Deoxy-D-ribose 1-phosphate + Hypoxanthine | cytosol | 2.4.2.4 | WP_006701208.1 or WP_006701333.1 | -
Thymidine phosphorylase | Phosphate + Thymidine ⇌ 2-Deoxy-D-ribose 1-phosphate + Thymine | cytosol | 2.4.2.4 | WP_006701808.1 | -
Hypoxanthine phosphoribosyltransferase (Hypoxanthine) | Hypoxanthine + 5-Phospho-alpha-D-ribose 1-diphosphate → IMP + Diphosphate | cytosol | 2.4.2.8 | WP_006700828.1 | -
5'-nucleotidase (IMP) | H2O + IMP → Inosine + Phosphate | cytosol | 3.1.3.5 | WP_083857144.1 | -
Inosine hydrolase | H2O + Inosine → Hypoxanthine + D-Ribose | cytosol | 3.2.2.8 | WP_006701990.1 | -
Purine-nucleoside phosphorylase (Inosine) | Inosine + Phosphate ⇌ Hypoxanthine + Alpha-D-Ribose 1-phosphate | cytosol | 2.4.2.15 | WP_006701208.1 or WP_006701333.1 | -
Purine-nucleoside phosphorylase (Adenosine) | Adenosine + Phosphate ⇌ Adenine + Alpha-D-Ribose 1-phosphate | cytosol | 2.4.2.1 | WP_006701208.1 or WP_006701333.1 | -
Adenine phosphoribosyltransferase | Adenine + 5-Phospho-alpha-D-ribose 1-diphosphate → AMP + Diphosphate | cytosol | 2.4.2.8 | WP_006700725.1 | -
Purine-nucleoside phosphorylase (Guanosine) | Guanosine + Phosphate ⇌ Guanine + Alpha-D-Ribose 1-phosphate | cytosol | 2.4.2.15 | WP_006701208.1 or WP_006701333.1 | -
Guanine phosphoribosyltransferase | Guanine + 5-Phospho-alpha-D-ribose 1-diphosphate → GMP + Diphosphate | cytosol | 2.4.2.8 | WP_006700828.1 | -
Guanylate kinase (GMP:ATP) | ATP + GMP ⇌ ADP + GDP | cytosol | 2.7.4.8 | WP_006701131.1 | -
5'-nucleotidase (GMP) | GMP + H2O → Guanosine + Phosphate | cytosol | 3.1.3.5 | WP_083857144.1 | -
Purine-nucleoside phosphorylase (Xanthosine) | Phosphate + Xanthosine ⇌ Alpha-D-Ribose 1-phosphate + Xanthine | cytosol | 2.4.2.1 | WP_006701208.1 or WP_006701333.1 | -
Pyrimidine-nucleoside phosphorylase (uracil) | Phosphate + Uridine ⇌ Alpha-D-Ribose 1-phosphate + Uracil | cytosol | 2.4.2.3 | WP_006701808.1 | -
Uracil phosphoribosyltransferase | 5-Phospho-alpha-D-ribose 1-diphosphate + Uracil → Diphosphate + UMP | cytosol | 2.4.2.9 | WP_006701047.1 or WP_006701923.1 | -
5'-nucleotidase (UMP) | H2O + UMP → Phosphate + Uridine | cytosol | 3.1.3.5 | WP_006702129.1 or WP_083857144.1 or WP_083857173.1 | -
Uridine kinase  ATPUridine | ATP + Uridine → ADP + H+ + UMP | cytosol | 2.7.1.48 | WP_006701112.1 | -
UMP kinase | ATP + UMP ⇌ ADP + UDP | cytosol | 2.7.4.4 | WP_006701171.1 or WP_006701326.1 | -
Uridine kinase (GTP:Uridine) | GTP + Uridine → GDP + H+ + UMP | cytosol | 2.7.1.48 | WP_006701112.1 | -
Xanthine phosphoribosyltransferase | 5-Phospho-alpha-D-ribose 1-diphosphate + Xanthine → Diphosphate + Xanthosine 5'-phosphate | cytosol | 2.4.2.8 | WP_006702032.1 | -
5'-nucleotidase (XMP) | H2O + Xanthosine 5'-phosphate → Phosphate + Xanthosine | cytosol | 3.1.3.5 | WP_083857144.1 | -
Xanthosine hydrolase | H2O + Xanthosine → D-Ribose + Xanthine | cytosol | 3.2.2.1 | WP_006701990.1 | -
Cytidylate kinase (CMP) | ATP + CMP ⇌ ADP + CDP | cytosol | 2.7.4.25 | WP_006701326.1 | -
Ribonucleoside-diphosphate reductase (CDP) | CDP + Reduced thioredoxin → DCDP + H2O + Oxidized thioredoxin | cytosol | 1.17.4.1 | WP_006702002.1 | -
Cytidylate kinase (dCMP) | ATP + DCMP ⇌ ADP + DCDP | cytosol | 2.7.4.25 | WP_006701326.1 | -
Nucleoside-diphosphate kinase (ATP:dCDP) | ATP + DCDP ⇌ ADP + DCTP | cytosol | 2.7.4.6 | - | -
Nucleoside triphosphate pyrophosphorylase (dctp) | DCTP + H2O → DCMP + H+ + Diphosphate | cytosol | 3.6.1.65 | WP_006701716.1 | -
5'-nucleotidase (dCMP) | DCMP + H2O → Deoxycytidine + Phosphate | cytosol | 3.1.3.89 | - | -
Deoxycytidine deaminase | Deoxycytidine + H+ + H2O → Deoxyuridine + Ammonium | cytosol | 3.5.4.5 | WP_006701022.1 | -
Deoxyuridine kinase (ATP:Deoxyuridine) | ATP + Deoxyuridine → ADP + DUMP + H+ | cytosol | 2.7.1.21 | WP_006701042.1 | -
5'-nucleotidase (dUMP) | DUMP + H2O → Deoxyuridine + Phosphate | cytosol | 3.1.3.89 | WP_006702129.1 or WP_083857173.1 | -
Thymidylate synthase | DUMP + 5,10-Methylenetetrahydrofolate → 7,8-Dihydrofolate + DTMP | cytosol | 2.1.1.45 | WP_006702191.1 or WP_006702197.1 | -
DTMP kinase | ATP + DTMP ⇌ ADP + DTDP | cytosol | 2.7.4.9 | WP_040443352.1 | -
Nucleoside-diphosphate kinase (ATP:dTDP) | ATP + DTDP ⇌ ADP + DTTP | cytosol | 2.7.4.6 | - | -
5'-nucleotidase (dTMP) | DTMP + H2O → Phosphate + Thymidine | cytosol | 3.1.3.89 | WP_006702129.1 or WP_083857173.1 | -
Thymidine kinase (ATP:thymidine) | ATP + Thymidine → ADP + DTMP + H+ | cytosol | 2.7.1.21 | WP_006701042.1 | -
Uridylate kinase (dUMP) | ATP + DUMP ⇌ ADP + DUDP | cytosol | 2.7.4.9 | WP_006701171.1 or WP_006701326.1 or WP_040443352.1 | -
GTP amine hydrolysis (spontaneous) | GTP + H+ + H2O → Ammonium + XTP | cytosol | - | none (spontaneous) | -
Nucleoside triphosphate pyrophosphorylase (xtp) | H2O + XTP → H+ + Diphosphate + Xanthosine 5'-phosphate | cytosol | 3.6.1.66 | WP_006701425.1 | -
Nucleoside-diphosphate kinase (ATP:UDP) | ATP + UDP ⇌ ADP + UTP | cytosol | 2.7.4.6 | - | -
Ribonucleoside triphosphate reductase  UTP | Reduced thioredoxin + UTP → DUTP + H2O + Oxidized thioredoxin | cytosol | 1.17.4.2 | WP_006701278.1 | -
DUTP diphosphatase | DUTP + H2O → DUMP + H+ + Diphosphate | cytosol | 3.6.1.23 | WP_006701554.1 | -
Nicotinate-nucleotide adenylyltransferase | ATP + H+ + Nicotinate D-ribonucleotide ⇌ Deamino-NAD+ + Diphosphate | cytosol | 2.7.7.18 | WP_006702145.1 | -
5'-nucleotidase (CMP) | CMP + H2O → Cytidine + Phosphate | cytosol | 3.1.3.91 | WP_083857144.1 | -
Cytidine deaminase | Cytidine + H+ + H2O → Ammonium + Uridine | cytosol | 3.5.4.5 | WP_006701022.1 | -
ATP:cytidine 5'-phosphotransferase | ATP + Cytidine → ADP + CMP + H+ | cytosol | 2.7.1.48 | WP_006701112.1 | -
Cytidine kinase (GTP) | Cytidine + GTP → CMP + GDP + H+ | cytosol | 2.7.1.48 | WP_006701112.1 | -
5'-nucleotidase (AMP) | AMP + H2O → Adenosine + Phosphate | cytosol | 3.1.3.5 | WP_083857144.1 | -
Nucleoside-triphosphatase (ITP) | H2O + ITP → H+ + IDP + Phosphate | cytosol | 3.6.1.5 | WP_006701138.1 | -
Nucleoside-triphosphatase (GTP) | GTP + H2O → GDP + H+ + Phosphate | cytosol | 3.6.5.6 | WP_006701138.1 | -
Nucleoside-triphosphatase (CTP) | CTP + H2O → CDP + H+ + Phosphate | cytosol | 3.6.1.5 | WP_006701138.1 | -
Nucleoside triphosphate pyrophosphorylase (gtp) | GTP + H2O → GMP + H+ + Diphosphate | cytosol | 3.6.1.8 | WP_006701523.1 | -
Nucleoside triphosphate pyrophosphorylase (ctp) | CTP + H2O → CMP + H+ + Diphosphate | cytosol | 3.6.1.8 | WP_006701716.1 | -
Ribonucleoside-diphosphate reductase (ADP) | ADP + Reduced thioredoxin → DADP + H2O + Oxidized thioredoxin | cytosol | 1.17.4.1 | WP_006702002.1 | -
Deoxyadenylate kinase | ATP + DAMP ⇌ ADP + DADP | cytosol | 2.7.4.3 | WP_006700873.1 or WP_083857150.1 | -
Ribonucleoside-diphosphate reductase (GDP) | GDP + Reduced thioredoxin → DGDP + H2O + Oxidized thioredoxin | cytosol | 1.17.4.1 | WP_006702002.1 | -
Deoxyguanylate kinase (dGMP:ATP) | ATP + DGMP ⇌ ADP + DGDP | cytosol | 2.7.4.8 | WP_006701131.1 | -
Nucleoside-diphosphate kinase (ATP:dGDP) | ATP + DGDP ⇌ ADP + DGTP | cytosol | 2.7.4.6 | - | -
Nucleoside triphosphate pyrophosphorylase (dgtp) | DGTP + H2O → DGMP + H+ + Diphosphate | cytosol | 3.6.1.19 | WP_006701523.1 | -
Nucleoside triphosphate tripolyhydrolase | DGTP + H2O → Deoxyguanosine + Inorganic triphosphate | cytosol | 3.1.5.1 | - | -
Ribonucleoside-diphosphate reductase (UDP) | Reduced thioredoxin + UDP → DUDP + H2O + Oxidized thioredoxin | cytosol | 1.17.4.1 | WP_006702002.1 | -
Ribonucleoside triphosphate reductase  ATP | ATP + Reduced thioredoxin → DATP + H2O + Oxidized thioredoxin | cytosol | 1.17.4.2 | WP_006701278.1 | -
DATP amine hydrolysis (spontaneous) | DATP + H+ + H2O → DITP + Ammonium | cytosol | - | none (spontaneous) | -
Nucleoside triphosphate pyrophosphorylase (ditp) | DITP + H2O → DIMP + H+ + Diphosphate | cytosol | 3.6.1.66 | WP_006701425.1 | -
5'-nucleotidase (dIMP) | DIMP + H2O → Deoxyinosine + Phosphate | cytosol | - | - | -
Nucleoside triphosphate pyrophosphorylase (datp) | DATP + H2O → DAMP + H+ + Diphosphate | cytosol | 3.6.1.19 | WP_006701523.1 | -
Ribonucleoside triphosphate reductase  GTP | GTP + Reduced thioredoxin → DGTP + H2O + Oxidized thioredoxin | cytosol | 1.17.4.2 | WP_006701278.1 | -
Ribonucleoside triphosphate reductase  CTP | CTP + Reduced thioredoxin → DCTP + H2O + Oxidized thioredoxin | cytosol | 1.17.4.2 | WP_006701278.1 | -

Genes: WP_006700873.1, WP_006700725.1, WP_006701951.1, WP_006701022.1, WP_006701112.1, WP_006701326.1, WP_083857150.1, WP_006701131.1, WP_040443352.1, WP_006701042.1, WP_006701208.1, WP_006701333.1, WP_006701808.1, WP_006701554.1, WP_006700828.1, WP_006701990.1, WP_006702145.1, WP_006702129.1, WP_083857173.1, WP_083857144.1, WP_006701138.1, WP_006701523.1, WP_006701425.1, WP_006701716.1, WP_006700719.1, WP_006702002.1, WP_006701278.1, WP_006702191.1, WP_006702197.1, WP_006701171.1, WP_006701047.1, WP_006701923.1, WP_006702032.1

Subsystem: Nucleotide Salvage Pathway